MapMan bin: Lipid metabolism > galactolipid and sulfolipid biosynthesis > monogalactosyldiacylglycerol synthase (MGD)
Species: Cenchrus purpureus
Database: MapMan bin assignment (PLAZA 5.0)
Identifier: 5.3.2
Parent bin: Lipid metabolism > galactolipid and sulfolipid biosynthesis

Genes assigned to this bin (6):
GWHGAORA008086, GWHGAORA025640, GWHGAORA032837, GWHGAORA042178, GWHGAORA047673, GWHGAORA061142
